L-leucine biosynthesis in Limnohabitans curvus

Class: Amino-acid biosynthesis. Proteins placed by automatic annotation (unreviewed entries).

Sub-pathway: L-leucine from 3-methyl-2-oxobutanoate
Step 1 of 4: 2-isopropylmalate synthase (EC 2.3.3.13). Genes: leuA (B9Z44_00400, A0A315FXW7)
  3-methyl-2-oxobutanoate + acetyl-CoA + H2O = (2S)-2-isopropylmalate + CoA + H(+) [RHEA:21524]
Step 2 of 4: 3-isopropylmalate dehydratase (EC 4.2.1.33). Genes: leuC (B9Z44_10175, A0A315ERP4), leuD (B9Z44_10165, A0A315G2D1)
  (2R,3S)-3-isopropylmalate = (2S)-2-isopropylmalate [RHEA:32287]
Step 3 of 4: 3-isopropylmalate dehydrogenase (EC 1.1.1.85). Genes: leuB (B9Z44_10160, A0A315EPR4)
  (2R,3S)-3-isopropylmalate + NAD(+) = 4-methyl-2-oxopentanoate + CO2 + NADH [RHEA:32271]
Step 4 of 4: branched-chain-amino-acid transaminase (EC 2.6.1.42). Genes: ilvE (B9Z44_07655, A0A315ERR1)
  L-leucine + 2-oxoglutarate = 4-methyl-2-oxopentanoate + L-glutamate [RHEA:18321]
  L-valine + 2-oxoglutarate = 3-methyl-2-oxobutanoate + L-glutamate [RHEA:24813]
  L-isoleucine + 2-oxoglutarate = (S)-3-methyl-2-oxopentanoate + L-glutamate [RHEA:24801]
